Organism: Polaromonas JS666, genome GCF_000013865.1 (Betaproteobacteria); 2 of 2 orthologous groups of one pathway present.

- AdhE, Succinate-semialdehyde dehydrogenase (COG1012; EC 1.2.1.16): BPRO_RS00275 (WP_011481032.1, 498 aa), BPRO_RS00310 (WP_011481039.1, 492 aa), BPRO_RS00435 (WP_041388136.1, 478 aa), BPRO_RS00460 (WP_041389072.1, 479 aa), BPRO_RS00645 (WP_011481103.1, 484 aa), BPRO_RS08090 (WP_011482560.1, 518 aa), BPRO_RS11380 (WP_041389650.1, 477 aa), BPRO_RS11420 (WP_011483219.1, 490 aa), BPRO_RS12170 (WP_041389698.1, 477 aa), BPRO_RS14155 (WP_011483757.1, 482 aa), BPRO_RS14530 (WP_011483829.1, 492 aa), BPRO_RS16095 (WP_011484130.1, 488 aa), BPRO_RS17095 (WP_011484325.1, 479 aa), BPRO_RS18385 (WP_011484577.1, 495 aa), BPRO_RS19740 (WP_011484836.1, 507 aa), BPRO_RS22600 (WP_011485393.1, 491 aa), BPRO_RS22745 (WP_011485420.1, 510 aa), BPRO_RS22865 (WP_011485441.1, 506 aa), BPRO_RS23455 (WP_049764166.1, 473 aa), BPRO_RS23510 (WP_011485572.1, 457 aa), BPRO_RS25590 (WP_011485965.1, 489 aa), BPRO_RS25675 (WP_011485982.1, 499 aa), BPRO_RS26530 (WP_041390612.1, 476 aa)
  (1) succinate semialdehyde + NADP(+) + H2O = succinate + NADPH + 2 H(+). (2) succinate semialdehyde + NAD(+) + H2O = succinate + NADH + 2 H(+)
- PutA, Proline dehydrogenase (COG0506; EC 1.5.5.2): BPRO_RS02020 (WP_011481377.1, 989 aa)
  L-proline + a quinone = (S)-1-pyrroline-5-carboxylate + a quinol + H(+)

Pathway or system: Proline degradation.
